L-methionine biosynthesis via salvage pathway in Falsibacillus albus

Class: Amino-acid biosynthesis. Proteins placed by automatic annotation (unreviewed entries).

Sub-pathway: S-methyl-5-thio-alpha-D-ribose 1-phosphate from S-methyl-5'-thioadenosine (hydrolase route)
Step 1 of 2: adenosylhomocysteine nucleosidase (EC 3.2.2.9); methylthioadenosine nucleosidase (EC 3.2.2.16). Genes: mtnN (D9X91_01750, A0A3L7K524)
  S-methyl-5'-thioadenosine + H2O = 5-(methylsulfanyl)-D-ribose + adenine [RHEA:13617]
  5'-deoxyadenosine + H2O = 5-deoxy-D-ribose + adenine [RHEA:29859]
  S-adenosyl-L-homocysteine + H2O = S-(5-deoxy-D-ribos-5-yl)-L-homocysteine + adenine [RHEA:17805]
Step 2 of 2: S-methyl-5-thioribose kinase (EC 2.7.1.100). Genes: mtnK (D9X91_02835, A0A3L7K4B0)
  5-(methylsulfanyl)-D-ribose + ATP = 5-(methylsulfanyl)-alpha-D-ribose 1-phosphate + ADP + H(+) [RHEA:22312]

Sub-pathway: L-methionine from S-methyl-5-thio-alpha-D-ribose 1-phosphate
Step 1 of 6: S-methyl-5-thioribose-1-phosphate isomerase (EC 5.3.1.23). Genes: mtnA (D9X91_02840, A0A3L7K5Y4)
  5-(methylsulfanyl)-alpha-D-ribose 1-phosphate = 5-(methylsulfanyl)-D-ribulose 1-phosphate [RHEA:19989]
Step 2 of 6: methylthioribulose 1-phosphate dehydratase (EC 4.2.1.109). Genes: mtnB (D9X91_02810, A0A3L7K389)
  5-(methylsulfanyl)-D-ribulose 1-phosphate = 5-methylsulfanyl-2,3-dioxopentyl phosphate + H2O [RHEA:15549]
Step 3 of 6: 2,3-diketo-5-methylthiopentyl-1-phosphate enolase (EC 5.3.2.5). Genes: mtnW (D9X91_02820, A0A3L7K1Z3)
  5-methylsulfanyl-2,3-dioxopentyl phosphate = 2-hydroxy-5-methylsulfanyl-3-oxopent-1-enyl phosphate [RHEA:18769]
Step 4 of 6: 2-hydroxy-3-keto-5-methylthiopentenyl-1-phosphate phosphatase (EC 3.1.3.87). Genes: mtnX (D9X91_02815, A0A3L7K222)
  2-hydroxy-5-methylsulfanyl-3-oxopent-1-enyl phosphate + H2O = 1,2-dihydroxy-5-(methylsulfanyl)pent-1-en-3-one + phosphate [RHEA:14481]
Step 5 of 6: acireductone dioxygenase (Ni(2+)-requiring) (EC 1.13.11.53); acireductone dioxygenase (Fe(2+)-requiring) (EC 1.13.11.54). Genes: mtnD (D9X91_02805, A0A3L7K482)
  1,2-dihydroxy-5-(methylsulfanyl)pent-1-en-3-one + O2 = 3-(methylsulfanyl)propanoate + CO + formate + 2 H(+) [RHEA:14161]
  1,2-dihydroxy-5-(methylsulfanyl)pent-1-en-3-one + O2 = 4-methylsulfanyl-2-oxobutanoate + formate + 2 H(+) [RHEA:24504]
